Organism: Oryza sativa ssp. indica
Source: MapMan bin assignment (PLAZA 5.0)

Genes assigned to this bin (2):
- OsR498G0611577100.01
- OsR498G0714096400.01

MapMan bin: Carbohydrate metabolism > starch metabolism > biosynthesis > starch synthase activities > granule-bound starch (amylose) synthase
Identifier: 3.2.2.4.6
Parent bin: Carbohydrate metabolism > starch metabolism > biosynthesis > starch synthase activities
